Nucleotide Salvage Pathway in Desulfovibrio brasiliensis JCM 12178
Subsystem of EMBL GEMs Desulfovibrio brasiliensis JCM 12178, a genome-scale metabolic model of Desulfovibrio brasiliensis JCM 12178. It holds 82 reactions and 43 genes.
The model file names no subsystems; reactions are grouped by the subsystem or pathway that their identifiers have in BiGG, VMH, KEGG or MetaCyc, so a group may be only a fragment of its pathway.

- AMP + ATP <=> 2 ADP in the cytosol. Adenylate kinase (EC 2.7.4.3), encoded by WP_054648102.1.
- AMP + GTP <=> ADP + GDP in the cytosol. Adentylate kinase (GTP) (EC 2.7.4.4), encoded by WP_054648102.1.
- ATP => CAMP + Diphosphate in the cytosol. Adenylate cyclase (EC 4.6.1.1), encoded by WP_054651057.1 or WP_054651597.1.
- CAMP + H2O => AMP + H+ in the cytosol. 3',5'-cyclic-nucleotide phosphodiesterase (EC 3.1.4.53), encoded by WP_083465943.1.
- Adenine + 5-Phospho-alpha-D-ribose 1-diphosphate => AMP + Diphosphate in the cytosol. Adenine phosphoribosyltransferase (EC 2.4.2.8), encoded by WP_054647956.1.
- 2 ATP + H+ => P1,P4-Bis(5'-adenosyl) tetraphosphate + Diphosphate in the cytosol. Ap4A synthetase (EC 2.7.7), encoded by WP_054648784.1.
- P1,P4-Bis(5'-adenosyl) tetraphosphate + H2O => 2 ADP + 2 H+ in the cytosol. Ap4A hydrolase (EC 3.6.1.41), encoded by WP_054650902.1.
- ATP + H+ + H2O => ITP + Ammonium in the cytosol. ATP amine hydrolysis (spontaneous) (EC 3.5.4.18), spontaneous (no gene).
- AMP + ITP <=> ADP + IDP in the cytosol. Adentylate kinase (ITP), encoded by WP_054648102.1.
- H2O + ITP => H+ + IDP + Phosphate in the cytosol. Nucleoside-triphosphatase (ITP) (EC 3.6.1.5), encoded by WP_054649187.1 or WP_054651751.1.
- H2O + ITP => H+ + IMP + Diphosphate in the cytosol. Nucleoside triphosphate pyrophosphorylase (itp) (EC 3.6.1.8), encoded by WP_054648187.1 or WP_054651206.1.
- H2O + IMP => Inosine + Phosphate in the cytosol. 5'-nucleotidase (IMP) (EC 3.1.3.5), encoded by WP_054648044.1.
- H2O + Inosine => Hypoxanthine + D-Ribose in the cytosol. Inosine hydrolase (EC 3.2.2.8), encoded by WP_054648499.1.
- Hypoxanthine + 5-Phospho-alpha-D-ribose 1-diphosphate => IMP + Diphosphate in the cytosol. Hypoxanthine phosphoribosyltransferase (Hypoxanthine) (EC 2.4.2.8), encoded by WP_054651875.1.
- Deoxyinosine + Phosphate <=> 2-Deoxy-D-ribose 1-phosphate + Hypoxanthine in the cytosol. Purine-nucleoside phosphorylase (Deoxyinosine) (EC 2.4.2.4), no gene assigned.
- Deoxyuridine + Phosphate <=> 2-Deoxy-D-ribose 1-phosphate + Uracil in the cytosol. Deoxyuridine phosphorylase (EC 2.4.2.4), encoded by WP_054650028.1.
- Deoxyguanosine + Phosphate <=> 2-Deoxy-D-ribose 1-phosphate + Guanine in the cytosol. Purine-nucleoside phosphorylase (Deoxyguanosine) (EC 2.4.2.4), no gene assigned.
- Phosphate + Thymidine <=> 2-Deoxy-D-ribose 1-phosphate + Thymine in the cytosol. Thymidine phosphorylase (EC 2.4.2.4), encoded by WP_054650028.1.
- Guanine + 5-Phospho-alpha-D-ribose 1-diphosphate => GMP + Diphosphate in the cytosol. Guanine phosphoribosyltransferase (EC 2.4.2.8), encoded by WP_054647956.1 or WP_054651875.1.
- ATP + GMP <=> ADP + GDP in the cytosol. Guanylate kinase (GMP:ATP) (EC 2.7.4.8), encoded by WP_054648217.1.
- GMP + H2O => Guanosine + Phosphate in the cytosol. 5'-nucleotidase (GMP) (EC 3.1.3.5), encoded by WP_054648044.1.
- ATP + Guanosine => ADP + GMP + H+ in the cytosol. Guanosine kinase (EC 2.7.1.73), no gene assigned.
- 5-Phospho-alpha-D-ribose 1-diphosphate + Uracil => Diphosphate + UMP in the cytosol. Uracil phosphoribosyltransferase (EC 2.4.2.9), encoded by WP_054652308.1.
- H2O + UMP => Phosphate + Uridine in the cytosol. 5'-nucleotidase (UMP) (EC 3.1.3.5), encoded by WP_054648044.1.
- ATP + UMP <=> ADP + UDP in the cytosol. UMP kinase (EC 2.7.4.4), encoded by WP_054650808.1 or WP_054651797.1.
- Cytosine + H+ + H2O => Ammonium + Uracil in the cytosol. Cytosine deaminase (EC 3.5.4.1), encoded by WP_083465657.1.
- ATP + CMP <=> ADP + CDP in the cytosol. Cytidylate kinase (CMP) (EC 2.7.4.25), encoded by WP_054650808.1.
- ATP + CDP <=> ADP + CTP in the cytosol. Nucleoside-diphosphate kinase (ATP:CDP) (EC 2.7.4.6), encoded by WP_054648069.1 or WP_054648102.1.
- CTP + H2O => CDP + H+ + Phosphate in the cytosol. Nucleoside-triphosphatase (CTP) (EC 3.6.1.5), encoded by WP_054649187.1 or WP_054651751.1.
- CDP + H+ + Phosphoenolpyruvate => CTP + Pyruvate in the cytosol. Pyruvate kinase(4) (EC 2.7.1.40), encoded by WP_054651827.1.
- CTP + H2O => CMP + H+ + Diphosphate in the cytosol. Nucleoside triphosphate pyrophosphorylase (ctp) (EC 3.6.1.8), encoded by WP_054648187.1 or WP_054651102.1.
- CTP + Reduced thioredoxin => DCTP + H2O + Oxidized thioredoxin in the cytosol. Ribonucleoside triphosphate reductase  CTP (EC 1.17.4.2), encoded by WP_054651485.1.
- ATP + DCDP <=> ADP + DCTP in the cytosol. Nucleoside-diphosphate kinase (ATP:dCDP) (EC 2.7.4.6), encoded by WP_054648069.1 or WP_054648102.1.
- DCTP + H2O => DCMP + H+ + Diphosphate in the cytosol. Nucleoside triphosphate pyrophosphorylase (dctp) (EC 3.6.1.65), encoded by WP_054648187.1 or WP_054651102.1.
- ATP + DCMP <=> ADP + DCDP in the cytosol. Cytidylate kinase (dCMP) (EC 2.7.4.25), encoded by WP_054650808.1.
- DCMP + H2O => Deoxycytidine + Phosphate in the cytosol. 5'-nucleotidase (dCMP) (EC 3.1.3.89), encoded by WP_054648044.1.
- Deoxycytidine + H+ + H2O => Deoxyuridine + Ammonium in the cytosol. Deoxycytidine deaminase (EC 3.5.4.5), encoded by WP_054650026.1.
- CDP + Reduced thioredoxin => DCDP + H2O + Oxidized thioredoxin in the cytosol. Ribonucleoside-diphosphate reductase (CDP) (EC 1.17.4.1), encoded by WP_054648237.1.
- 2 GTP => 2 Diphosphate + Cyclic diguanosine monophosphate in the cytosol. Diguanylate cyclase, encoded by WP_054648070.1 or WP_054648894.1 or WP_054649383.1 or WP_054651883.1 or WP_054652233.1 or WP_054652369.1 or WP_054652442.1 or WP_083465862.1 or WP_083465876.1 or WP_083465976.1.
- GTP + H+ + H2O => Ammonium + XTP in the cytosol. GTP amine hydrolysis (spontaneous), spontaneous (no gene).
- H2O + XTP => H+ + Diphosphate + Xanthosine 5'-phosphate in the cytosol. Nucleoside triphosphate pyrophosphorylase (xtp) (EC 3.6.1.66), encoded by WP_054651206.1.
- H2O + Xanthosine 5'-phosphate => Phosphate + Xanthosine in the cytosol. 5'-nucleotidase (XMP) (EC 3.1.3.5), encoded by WP_054648044.1.
- H2O + Xanthosine => D-Ribose + Xanthine in the cytosol. Xanthosine hydrolase (EC 3.2.2.1), encoded by WP_054648499.1.
- H2O + NAD+ + Xanthine => H+ + NADH + Urate in the cytosol. Xanthine dehydrogenase (EC 1.17.1.4), encoded by WP_054649950.1.
- H2O + 5-Phosphoguanylyl(3->5)guanosine => 2 GMP + H+ in the cytosol. Linear diguanylate phosphodiesterase, no gene assigned.
- ATP + GDP <=> ADP + GTP in the cytosol. Nucleoside-diphosphate kinase (ATP:GDP) (EC 2.7.4.6), encoded by WP_054648069.1 or WP_054648102.1.
- ATP + UDP <=> ADP + UTP in the cytosol. Nucleoside-diphosphate kinase (ATP:UDP) (EC 2.7.4.6), encoded by WP_054648069.1 or WP_054648102.1.
- H2O + UTP => H+ + Diphosphate + UMP in the cytosol. Nucleoside triphosphate pyrophosphorylase (utp) (EC 3.6.1.8), encoded by WP_054648187.1.
- Reduced thioredoxin + UTP => DUTP + H2O + Oxidized thioredoxin in the cytosol. Ribonucleoside triphosphate reductase  UTP (EC 1.17.4.2), encoded by WP_054651485.1.
- ATP + DUDP <=> ADP + DUTP in the cytosol. Nucleoside-diphosphate kinase (ATP:dUDP) (EC 2.7.4.6), encoded by WP_054648069.1 or WP_054648102.1.
- ATP + H+ + Nicotinate D-ribonucleotide <=> Deamino-NAD+ + Diphosphate in the cytosol. Nicotinate-nucleotide adenylyltransferase (EC 2.7.7.18), encoded by WP_054650427.1.
- DUMP + H2O => Deoxyuridine + Phosphate in the cytosol. 5'-nucleotidase (dUMP) (EC 3.1.3.89), encoded by WP_054648044.1.
- CMP + H2O => Cytidine + Phosphate in the cytosol. 5'-nucleotidase (CMP) (EC 3.1.3.91), encoded by WP_054648044.1.
- Cytidine + H+ + H2O => Ammonium + Uridine in the cytosol. Cytidine deaminase (EC 3.5.4.5), encoded by WP_054650026.1.
- AMP + H2O => Adenosine + Phosphate in the cytosol. 5'-nucleotidase (AMP) (EC 3.1.3.5), encoded by WP_054648044.1.
- Adenosine + H+ + H2O => Inosine + Ammonium in the cytosol. Adenosine deaminase (EC 3.5.4.4), encoded by WP_054653161.1 or WP_083465886.1.
- Adenosine + ATP => ADP + AMP + H+ in the cytosol. Adenosine kinase (EC 2.7.1.74), encoded by WP_054648102.1.
- GTP + H2O => GDP + H+ + Phosphate in the cytosol. Nucleoside-triphosphatase (GTP) (EC 3.6.5.6), encoded by WP_054649187.1 or WP_054651751.1.
- GTP + H2O => GMP + H+ + Diphosphate in the cytosol. Nucleoside triphosphate pyrophosphorylase (gtp) (EC 3.6.1.8), encoded by WP_054648187.1 or WP_054651102.1.
- ATP + H2O => AMP + H+ + Diphosphate in the cytosol. Nucleoside triphosphate pyrophosphorylase (atp) (EC 3.6.1.8), encoded by WP_054648187.1.
- H+ + Phosphoenolpyruvate + UDP => Pyruvate + UTP in the cytosol. Pyruvate kinase(2) (EC 2.7.1.40), encoded by WP_054651827.1.
- GDP + H+ + Phosphoenolpyruvate => GTP + Pyruvate in the cytosol. Pyruvate kinase(3) (EC 2.7.1.40), encoded by WP_054651827.1.
- ADP + Reduced thioredoxin => DADP + H2O + Oxidized thioredoxin in the cytosol. Ribonucleoside-diphosphate reductase (ADP) (EC 1.17.4.1), encoded by WP_054648237.1.
- ATP + DAMP <=> ADP + DADP in the cytosol. Deoxyadenylate kinase (EC 2.7.4.3), encoded by WP_054648102.1 or WP_054648107.1.
- ATP + DADP <=> ADP + DATP in the cytosol. Nucleoside-diphosphate kinase (ATP:dADP) (EC 2.7.4.6), encoded by WP_054648069.1 or WP_054648102.1.
- DATP + H2O => DAMP + H+ + Diphosphate in the cytosol. Nucleoside triphosphate pyrophosphorylase (datp) (EC 3.6.1.19), encoded by WP_054648187.1.
- DAMP + H2O => Deoxyadenosine + Phosphate in the cytosol. 5'-nucleotidase (dAMP) (EC 3.1.3.89), encoded by WP_054648044.1.
- Deoxyadenosine + H+ + H2O => Deoxyinosine + Ammonium in the cytosol. Deoxyadenosine deaminase (EC 3.5.4.4), encoded by WP_054653161.1.
- GDP + Reduced thioredoxin => DGDP + H2O + Oxidized thioredoxin in the cytosol. Ribonucleoside-diphosphate reductase (GDP) (EC 1.17.4.1), encoded by WP_054648237.1.
- ATP + DGMP <=> ADP + DGDP in the cytosol. Deoxyguanylate kinase (dGMP:ATP) (EC 2.7.4.8), encoded by WP_054648217.1.
- ATP + DGDP <=> ADP + DGTP in the cytosol. Nucleoside-diphosphate kinase (ATP:dGDP) (EC 2.7.4.6), encoded by WP_054648069.1 or WP_054648102.1.
- DGTP + H2O => DGMP + H+ + Diphosphate in the cytosol. Nucleoside triphosphate pyrophosphorylase (dgtp) (EC 3.6.1.19), encoded by WP_054648187.1 or WP_054651102.1.
- DGMP + H2O => Deoxyguanosine + Phosphate in the cytosol. 5'-nucleotidase (dGMP) (EC 3.1.3.89), encoded by WP_054648044.1.
- Reduced thioredoxin + UDP => DUDP + H2O + Oxidized thioredoxin in the cytosol. Ribonucleoside-diphosphate reductase (UDP) (EC 1.17.4.1), encoded by WP_054648237.1.
- ATP + DUMP <=> ADP + DUDP in the cytosol. Uridylate kinase (dUMP) (EC 2.7.4.9), encoded by WP_054650808.1.
- ATP + Reduced thioredoxin => DATP + H2O + Oxidized thioredoxin in the cytosol. Ribonucleoside triphosphate reductase  ATP (EC 1.17.4.2), encoded by WP_054651485.1.
- GTP + Reduced thioredoxin => DGTP + H2O + Oxidized thioredoxin in the cytosol. Ribonucleoside triphosphate reductase  GTP (EC 1.17.4.2), encoded by WP_054651485.1.
- DUMP + 5,10-Methylenetetrahydrofolate => 7,8-Dihydrofolate + DTMP in the cytosol. Thymidylate synthase (EC 2.1.1.45), encoded by WP_054649171.1.
- ATP + DTMP <=> ADP + DTDP in the cytosol. DTMP kinase (EC 2.7.4.9), encoded by WP_054648155.1.
- ATP + DTDP <=> ADP + DTTP in the cytosol. Nucleoside-diphosphate kinase (ATP:dTDP) (EC 2.7.4.6), encoded by WP_054648069.1 or WP_054648102.1.
- DTTP + H2O => DTMP + H+ + Diphosphate in the cytosol. Nucleoside triphosphate pyrophosphorylase (dttp) (EC 3.6.1.19), encoded by WP_054648187.1.
- DTMP + H2O => Phosphate + Thymidine in the cytosol. 5'-nucleotidase (dTMP) (EC 3.1.3.89), encoded by WP_054648044.1.